Protein biosynthesis > ribosome biogenesis > rRNA biosynthesis > post-transcriptional rRNA modification > pseudouridylation > H/ACA small nucleolar ribonucleoprotein (snoRNP) rRNA pseudouridylation complex > non-core component Nhp2/Naf1
Marchantia polymorpha, MapMan bin assignment (PLAZA 5.0)

Identifier: 17.1.1.2.2.1.4
Parent bin: Protein biosynthesis > ribosome biogenesis > rRNA biosynthesis > post-transcriptional rRNA modification > pseudouridylation > H/ACA small nucleolar ribonucleoprotein (snoRNP) rRNA pseudouridylation complex

Genes assigned to this bin (1):
- Mapoly0108s0039
